Cytoskeleton organisation > microtubular network > alpha-beta-Tubulin heterodimer
Cucumis sativus L., MapMan bin assignment (PLAZA 5.0)

Identifier: 20.1.1
Parent bin: Cytoskeleton organisation > microtubular network
Child terms with annotated genes: Cytoskeleton organisation > microtubular network > alpha-beta-Tubulin heterodimer > component alpha-Tubulin (5); Cytoskeleton organisation > microtubular network > alpha-beta-Tubulin heterodimer > component beta-Tubulin (7)

Cytoskeleton organisation > microtubular network > alpha-beta-Tubulin heterodimer > component alpha-Tubulin (5):
- CsaV3_3G043190
- CsaV3_7G007680
- CsaV3_6G044510
- CsaV3_4G017500
- CsaV3_4G000060

Cytoskeleton organisation > microtubular network > alpha-beta-Tubulin heterodimer > component beta-Tubulin (7):
CsaV3_1G007130, CsaV3_1G037170, CsaV3_1G043560, CsaV3_2G029570, CsaV3_3G034310, CsaV3_4G025920, CsaV3_5G002840
